# Virion - Hepatitis viruses - Frankliniella occidentalis (western flower thrips)
KEGG pathway foc03272
Organism: Frankliniella occidentalis (western flower thrips) (Eukaryotes > Animals > Insects > other Insecta)
Genes are placed on KEGG's reference pathway by orthology. The organism may not use every step.
Class: Genetic Information Processing > Information processing in viruses

Genes:
  113201791: venom dipeptidyl peptidase 4 [K01278; EC 3.4.14.5]
  113216013: venom dipeptidyl peptidase 4 [K01278; EC 3.4.14.5]
  Egfr (113209899): epidermal growth factor receptor [K04361; EC 2.7.10.1]
  113205753: leukocyte surface antigen CD53 [K06497]
  113207037: CD63 antigen [K06497]
  113207047: CD63 antigen isoform X1 [K06497]
  113208205: leukocyte surface antigen CD53 isoform X1 [K06497]
  113213593: tetraspanin-9-like isoform X1 [K06497]
  113205175: CD9 antigen [K06508]
  113217327: lysosome-associated membrane glycoprotein 1 isoform X1 [K06528]
  TSG101 (113209288): tumor susceptibility gene 101 protein isoform X2 [K12183]
  shrb (113204705): charged multivesicular body protein 4b [K12194]
  113204233: uncharacterized protein LOC113204233 [K12196]
  Vps4 (113213822): vacuolar protein sorting-associated protein 4 [K12196]
  Chmp1 (113203086): charged multivesicular body protein 1b [K12197]
  ALiX (113215192): programmed cell death 6-interacting protein [K12200]
  113214531: charged multivesicular body protein 7 [K15053]
  Ist1 (113212686): vacuolar protein sorting-associated protein IST1 [K19476]
